# MAPK signaling pathway - fly - Cervus canadensis (wapiti)
KEGG pathway ccad04013
Organism: Cervus canadensis (wapiti) (Eukaryotes > Animals > Mammals > Artiodactyla)
Derived from the reference map by orthology, which does not show that the pathway is active here.
Class: Environmental Information Processing > Signal transduction

Interactions and regulation (reference wiring, genes placed by orthology)
* EGFR activates SHC1.
* SHC1 activates SOS1/SOS2.
* SOS1/SOS2 activates KRAS/122446047 [KRAS].
* KRAS/122446047 [KRAS] activates BRAF.
* BRAF binds YWHAQ group (YWHAQ, YWHAB, YWHAZ, 122421214 [YWHAB_Q_Z], 122435407 [YWHAB_Q_Z], 122435408 [YWHAB_Q_Z], 122445227 [YWHAB_Q_Z], 122453072 [YWHAB_Q_Z], 122453073 [YWHAB_Q_Z], 122453084 [YWHAB_Q_Z], 122453085 [YWHAB_Q_Z], 122453372 [YWHAB_Q_Z], 122453373 [YWHAB_Q_Z]).
* BRAF phosphorylates MAP2K1.
* MAP2K1 phosphorylates MAPK3/MAPK1/122447261 [ERK].
* MAPK3/MAPK1/122447261 [ERK] inhibits CIC, TLE7 group (TLE7, TLE2, TLE6, TLE3, TLE4, 122452850 [GRO]) and ETV6 by phosphorylation.
* MAPK3/MAPK1/122447261 [ERK] phosphorylates ETS1.
* ETS1 induces expression of PROX1.
* TLE7 group represses expression of NR2E1.
* CIC represses expression of NR2E1.
* ETV6 represses expression of PROX1.
* RASA1 inhibits KRAS/122446047 [KRAS].
* ROS1 activates GRB2 and PTPN11/122452471 [PTPN11].
* GRB2 activates SOS1/SOS2.
* PTPN11/122452471 [PTPN11] activates GRB2.
* SPRY2 inhibits GRB2.
* SPRY2 activates RASA3.
* RASA3 inhibits KRAS/122446047 [KRAS].
* PPP2CB/PPP2CA dephosphorylates KSR2 and BRAF.
* KSR2 binds YWHAQ group.
* CNKSR2 activates BRAF.
* CNKSR2 binds SAMD10/SAMD12.
* IPO7 activates MAPK3/MAPK1/122447261 [ERK].
* XPO1 inhibits ETV6.
* SIAH1 group (SIAH1, 122427522 [SIAH1], 122436434 [SIAH1], 122436480 [SIAH1]) binds TBL1X/TBL1XR1.
* SIAH1 group activates UBE2D3 group (UBE2D3, UBE2D4, UBE2D2, UBE2D1, 122425665 [UBE2D], 122431671 [UBE2D], 122438127 [UBE2D], 122451884 [UBE2D], 122453866 [UBE2D]).
* FRK phosphorylates DOK2.
* SRC phosphorylates DOK2.
* TEC phosphorylates DOK2.
* RREB1 inhibits JUN.
* JUN induces expression of BMP4, PFN3 group (PFN3, PFN4, PFN2, PFN1, 122426218 [PFN], 122434533 [PFN]) and DUSP10.
* DUSP10 inhibits MAPK10/MAPK9/MAPK8 by dephosphorylation.
* MAPK10/MAPK9/MAPK8 phosphorylates JUN.
* MAPK10/MAPK9/MAPK8 inhibits ETV6 by phosphorylation.
* ETV6 represses expression of BMP4, PFN3 group and DUSP10.
* RAC1/122448567 [RAC1] activates TNIK and MAP3K9.
* TNIK phosphorylates MAP3K9 and MAP3K7.
* TNIK binds TRAF6.
* TRAF6 binds MAP3K7.
* MAP3K7 phosphorylates MAP2K7 and MAP2K4/122428005 [MAP2K4].
* MAP2K4/122428005 [MAP2K4] phosphorylates MAPK10/MAPK9/MAPK8.
* MAP2K7 phosphorylates MAPK10/MAPK9/MAPK8.
* MAP3K9 phosphorylates MAP2K7.
* PPM1B inhibits MAP3K9 and MAP3K7 by dephosphorylation.
* STRN4 group (STRN4, STRN, STRN3, 122429901 [STRN1_3_4]) binds MAPK10/MAPK9/MAPK8, MAP2K7 and JUN.
* CYLD activates TRAF6.
* TAB2 binds TRAF6 and MAP3K7.
* MAP3K4 phosphorylates MAP2K3.
* MAP2K3 phosphorylates MAPK12 group (MAPK12, MAPK11, MAPK14, MAPK13).
* MAPK12 group phosphorylates ATF2 and MEF2A.
* MAPK12 group indirectly induces expression of TBX2.
* ATF2 induces expression of DUOX1/DUOX2.
* MEF2A induces expression of SOD2.
* MAP3K5 phosphorylates MAP2K3.
* MAP3K7 phosphorylates MAP2K3.
* MAP3K9 phosphorylates MAP2K3.
* BMP4 activates BMPR1B.
* BMPR1B acts indirectly on MAPK12 group.

Genes
* ETS1 (122431322): protein C-ets-1 isoform X1 [K02678]
* SOS1 (122441591): son of sevenless homolog 1 isoform X1 [K03099]
* SOS2 (122443464): son of sevenless homolog 2 isoform X1 [K03099]
* TRAF6 (122449806): TNF receptor-associated factor 6 [K03175; EC 2.3.2.27]
* ETV6 (122423391): ETS translocation variant 6/7 [K03211]
* RASA1 (122439554): ras GTPase-activating protein 1 [K04352]
* EGFR (122424243): epidermal growth factor receptor [K04361; EC 2.7.10.1]
* GRB2 (122436698): growth factor receptor-bound protein 2 [K04364]
* BRAF (122438725): serine/threonine-protein kinase B-raf isoform X1 [K04365; EC 2.7.11.1]
* MAP2K1 (122443062): dual specificity mitogen-activated protein kinase kinase 1 isoform X1 [K04368; EC 2.7.12.2]
* MAPK3 (122433033): mitogen-activated protein kinase 3 [K04371; EC 2.7.11.24]
* 122447261: mitogen-activated protein kinase 1-like [K04371; EC 2.7.11.24]
* MAPK1 (122455309): mitogen-activated protein kinase 1 [K04371; EC 2.7.11.24]
* PPP2CB (122432467): serine/threonine-protein phosphatase 2A catalytic subunit beta isoform isoform X1 [K04382; EC 3.1.3.16]
* PPP2CA (122439917): serine/threonine-protein phosphatase 2A catalytic subunit alpha isoform [K04382; EC 3.1.3.16]
* RAC1 (122433321): ras-related C3 botulinum toxin substrate 1 isoform X1 [K04392]
* 122448567: ras-related C3 botulinum toxin substrate 1-like [K04392]
* TAB2 (122433842): TGF-beta-activated kinase 1 and MAP3K7-binding protein 2 isoform X1 [K04404]
* MAP3K9 (122443814): mitogen-activated protein kinase kinase kinase 9 isoform X1 [K04417; EC 2.7.11.25]
* MAP3K5 (122433913): mitogen-activated protein kinase kinase kinase 5 [K04426; EC 2.7.11.25]
* MAP3K7 (122422588): mitogen-activated protein kinase kinase kinase 7 isoform X1 [K04427; EC 2.7.11.25]
* MAP3K4 (122434125): mitogen-activated protein kinase kinase kinase 4 isoform X1 [K04428; EC 2.7.11.25]
* 122428005: dual specificity mitogen-activated protein kinase kinase 4-like [K04430; EC 2.7.12.2]
* MAP2K4 (122445001): dual specificity mitogen-activated protein kinase kinase 4 isoform X1 [K04430; EC 2.7.12.2]
* MAP2K7 (122440347): dual specificity mitogen-activated protein kinase kinase 7 isoform X1 [K04431; EC 2.7.12.2]
* MAP2K3 (122443696): dual specificity mitogen-activated protein kinase kinase 3 [K04432; EC 2.7.12.2]
* MAPK10 (122428339): mitogen-activated protein kinase 10 isoform X1 [K04440; EC 2.7.11.24]
* MAPK9 (122440572): mitogen-activated protein kinase 9 isoform X1 [K04440; EC 2.7.11.24]
* MAPK8 (122446321): mitogen-activated protein kinase 8 isoform X1 [K04440; EC 2.7.11.24]
* MAPK12 (122423529): mitogen-activated protein kinase 12 [K04441; EC 2.7.11.24]
* MAPK11 (122423531): mitogen-activated protein kinase 11 [K04441; EC 2.7.11.24]
* MAPK14 (122429123): mitogen-activated protein kinase 14 isoform X1 [K04441; EC 2.7.11.24]
* MAPK13 (122429963): mitogen-activated protein kinase 13 [K04441; EC 2.7.11.24]
* JUN (122436906): transcription factor AP-1 [K04448]
* ATF2 (122453548): cyclic AMP-dependent transcription factor ATF-2 isoform X1 [K04450]
* PPM1B (122441629): protein phosphatase 1B isoform X1 [K04461; EC 3.1.3.16]
* TLE7 (122421076): transducin-like enhancer protein 7 [K04497]
* TLE2 (122440185): transducin-like enhancer protein 2 isoform X1 [K04497]
* TLE6 (122440191): transducin-like enhancer protein 6 isoform X1 [K04497]
* TLE3 (122443099): transducin-like enhancer protein 3 isoform X1 [K04497]
* TLE4 (122452808): transducin-like enhancer protein 4 isoform X1 [K04497]
* 122452850: transducin-like enhancer protein 1 isoform X1 [K04497]
* SIAH1 (122421637): E3 ubiquitin-protein ligase SIAH1 isoform X1 [K04506; EC 2.3.2.27]
* 122427522: E3 ubiquitin-protein ligase SIAH1-like [K04506; EC 2.3.2.27]
* 122436434: E3 ubiquitin-protein ligase SIAH1-like [K04506; EC 2.3.2.27]
* 122436480: E3 ubiquitin-protein ligase SIAH1-like [K04506; EC 2.3.2.27]
* TBL1X (122435204): F-box-like/WD repeat-containing protein TBL1X [K04508]
* TBL1XR1 (122444915): F-box-like/WD repeat-containing protein TBL1XR1 isoform X1 [K04508]
* SOD2 (122433966): superoxide dismutase [Mn], mitochondrial [K04564; EC 1.15.1.1]
* BMP4 (122443659): bone morphogenetic protein 4 isoform X1 [K04662]
* ROS1 (122422868): proto-oncogene tyrosine-protein kinase ROS isoform X1 [K05088; EC 2.7.10.1]
* SRC (122448145): proto-oncogene tyrosine-protein kinase Src [K05704; EC 2.7.10.2]
* 122426218: profilin-1-like [K05759]
* 122434533: profilin-2-like [K05759]
* PFN3 (122440035): profilin-3 [K05759]
* PFN4 (122442009): profilin-4 [K05759]
* PFN2 (122445056): profilin-2 [K05759]
* PFN1 (122446616): profilin-1 [K05759]
* SHC1 (122432839): SHC-transforming protein 1 isoform X1 [K06279]
* UBE2D3 (122422047): ubiquitin-conjugating enzyme E2 D3 isoform X1 [K06689; EC 2.3.2.23]
* UBE2D4 (122425141): ubiquitin-conjugating enzyme E2 D4 isoform X1 [K06689; EC 2.3.2.23]
* 122425665: ubiquitin-conjugating enzyme E2 D3-like isoform X1 [K06689; EC 2.3.2.23]
* 122431671: LOW QUALITY PROTEIN: ubiquitin-conjugating enzyme E2 D3-like [K06689; EC 2.3.2.23]
* 122438127: ubiquitin-conjugating enzyme E2 D3-like [K06689; EC 2.3.2.23]
* UBE2D2 (122439846): ubiquitin-conjugating enzyme E2 D2 [K06689; EC 2.3.2.23]
* UBE2D1 (122446285): ubiquitin-conjugating enzyme E2 D1 isoform X1 [K06689; EC 2.3.2.23]
* 122451884: ubiquitin-conjugating enzyme E2 D3-like isoform X1 [K06689; EC 2.3.2.23]
* 122453866: ubiquitin-conjugating enzyme E2 D3 [K06689; EC 2.3.2.23]
* PTPN11 (122422795): tyrosine-protein phosphatase non-receptor type 11 isoform X1 [K07293; EC 3.1.3.48]
* 122452471: tyrosine-protein phosphatase non-receptor type 11-like isoform X1 [K07293; EC 3.1.3.48]
* TEC (122428307): tyrosine-protein kinase Tec isoform X1 [K07364; EC 2.7.10.2]
* KRAS (122423876): GTPase KRas isoform X1 [K07827]
* 122446047: GTPase KRas [K07827]
* NR2E1 (122422878): nuclear receptor subfamily 2 group E member 1 [K08545]
* CYLD (122420341): ubiquitin carboxyl-terminal hydrolase CYLD isoform X1 [K08601; EC 3.4.19.12]
* TNIK (122444938): TRAF2 and NCK-interacting protein kinase isoform X1 [K08840; EC 2.7.11.1]
* FRK (122422897): tyrosine-protein kinase FRK [K08892; EC 2.7.10.2]
* MEF2A (122419624): myocyte-specific enhancer factor 2A isoform X1 [K09260]
* TBX2 (122450071): T-box protein 2 [K10176]
* RASA3 (122447064): ras GTPase-activating protein 3 [K12380]
* DUOX1 (122443648): dual oxidase 1 [K13411; EC 1.6.3.1, 1.11.1.-]
* DUOX2 (122443649): dual oxidase 2 [K13411; EC 1.6.3.1, 1.11.1.-]
* BMPR1B (122422280): bone morphogenetic protein receptor type-1B isoform X1 [K13578; EC 2.7.11.30]
* XPO1 (122441809): exportin-1 [K14290]
* 122421214: 14-3-3 protein zeta/delta-like [K16197]
* 122435407: 14-3-3 protein theta-like [K16197]
* 122435408: 14-3-3 protein theta-like [K16197]
* YWHAQ (122442084): 14-3-3 protein theta [K16197]
* 122445227: 14-3-3 protein theta-like [K16197]
* YWHAB (122447948): 14-3-3 protein beta/alpha [K16197]
* YWHAZ (122450884): 14-3-3 protein zeta/delta [K16197]
* 122453072: 14-3-3 protein zeta/delta-like [K16197]
* 122453073: 14-3-3 protein beta/alpha-like [K16197]
* 122453084: 14-3-3 protein zeta/delta-like [K16197]
* 122453085: 14-3-3 protein beta/alpha-like [K16197]
* 122453372: 14-3-3 protein zeta/delta-like [K16197]
* 122453373: 14-3-3 protein beta/alpha-like [K16197]
* SPRY2 (122447440): protein sprouty homolog 2 [K17383]
* CNKSR2 (122434676): connector enhancer of kinase suppressor of Ras 2 [K17536]
* STRN4 (122420338): striatin 1/3/4 [K17608]
* 122429901: striatin 1/3/4 [K17608]
* STRN (122441563): striatin 1/3/4 [K17608]
* STRN3 (122455042): striatin 1/3/4 [K17608]
* KSR2 (122423242): kinase suppressor of Ras 2 isoform X1 [K18529; EC 2.7.11.1]
* RREB1 (122430163): ras-responsive element-binding protein 1 [K20210]
* PROX1 (122452205): prospero homeobox 1 [K20211]
* DUSP10 (122452220): dual specificity protein phosphatase 10 [K20216; EC 3.1.3.16, 3.1.3.48]
* IPO7 (122449205): importin-7 [K20223]
* CIC (122420158): protein capicua homolog isoform X1 [K20225]
* DOK2 (122432009): docking protein 2 [K20234]
* SAMD10 (122448789): sterile alpha motif domain-containing protein 10/12 [K28209]
* SAMD12 (122450872): sterile alpha motif domain-containing protein 10/12 [K28209]
